# Biosynthesis of type II polyketide products - Saccharothrix syringae
KEGG pathway ssyi01057
Organism: Saccharothrix syringae (Prokaryotes > Bacteria > Actinomycetota > Saccharothrix)
Projected from a reference pathway through KEGG orthologs, so not all of it need apply to this organism.
Class: Metabolism > Metabolism of terpenoids and polyketides

Reactions:
- Tetracycline => Chlortetracycline. Tetracycline + FADH2 + Cl- + Oxygen + H+ <=> Chlortetracycline + FAD + 2 H2O (R11478, EC 1.14.19.49). Catalysed by tetracycline 7-halogenase / FADH2 O2-dependent halogenase: EKG83_28905.
- FMN => Reduced FMN. Reduced FMN + NAD+ <=> FMN + NADH + H+ (R05705, EC 1.5.1.-). Catalysed by flavin reductase ActVB: EKG83_16295, EKG83_30880.
- 7,9,12-Octaketide intermediate 3 => Octaketide bicyclic intermediate. 7,9,12-Octaketide intermediate 3 <=> Octaketide bicyclic intermediate + H2O (R09305, EC 4.-.-.-). Catalysed by cyclase: EKG83_16300.
- 7,9,12-Decaketide intermediate 3 <=> UWM6 (R09340). Catalysed by cyclase: EKG83_32225.

Compounds on the reference map, across all species:
FMN; Doxorubicin; Reduced FMN; Daunorubicin; Anhydrotetracycline; 5a,11a-Dehydrotetracycline; Tetracycline; Chlortetracycline; Oxytetracycline; 4-Keto-anhydrotetracycline; 4-Hydroxy-6-methylpretetramide; 6-Methylpretetramide; 4-Amino-anhydrotetracycline; Actinorhodin; Granaticin; Tetracenomycin C; Tetracenomycin F2; Tetracenomycin F1; Tetracenomycin D3; Tetracenomycin B3; Tetracenomycin E; Tetracenomycin A2; Tetracenomycin F1 methylester; Decarboxytetracenomycin F1; Tetracenomycin D3 methylester; Tetracenomycin D1; Tetracenomycin B1; Tetracenomycin B2; 8-Demethyltetracenomycin C; Tetracenomycin X; Elloramycin A; 4-Demethylpremithramycinone; Premithramycinone; Premithramycin A1; Premithramycin A2'; Premithramycin A3'; Premithramycin A3; Premithramycin B; Mithramycin; Dehydrorabelomycin; Kinobscurinone; Stealthin C; Prekinamycin; Kinamycin D; Jadomycin B; Tetrangomycin; Tetrangulol; 8-O-Methyltetrangulol; 19-Hydroxytetrangulol; 19-Hydroxy-8-O-methyltetrangulol; PD116740; Rabelomycin; Urdamycinone B; 100-1; Urdamycin B; 104-2; 100-2; 124-1; Urdamycinone F; Urdamycin F; Aquayamycin; Urdamycin A; Urdamycin G; Methyl nogalonate; Nogalonate; Auraviketone; Dihydro-NAME; Auramycinone; 12-Deoxyaklanonic acid; Aklanonate; Methyl aklanonate; Aklaviketone; Aklavinone; epsilon-Rhodomycinone; Rhodomycin D; 10-Carboxy-13-deoxycarminomycin; 13-Deoxycarminomycin; 13-Deoxydaunorubicin; 13-Dihydrodaunorubicin; 13-Dihydrocarminomycin; Carminomycin; (13S)-13-Dihydrodaunorubicin; (S)-DNPA; 6-Deoxydihydrokalafungin; Dihydrokalafungin; Medermycin; Fridamycin E; Nonaketamide monocyclic intermediate; Nonaketamide tricyclic intermediate; Pretetramid; 5a,11a-Dehydrooxytetracycline; 7,9,12-Octaketide intermediate 3; 7,9,12-Decaketide intermediate 3; 7,9,12-Decaketide intermediate 6; 7,12-Decaketide intermediate 1; 9,14-Decaketide intermediate 1; Octaketide bicyclic intermediate; (S)-Chiral alcohol; (R)-Chiral alcohol; (S)-Hemiketal; (R)-Hemiketal; DHKred-OH; Dihydrogranaticin; Dihydrokalafungin dihydroquinone form; Deoxynogalonate; Nogalaviketone; Nogalavinone; 1-OH-Nogalamycinone; Nogalamycin; Aclacinomycin T; Aclacinomycin S; Aclacinomycin N; Aclacinomycin A; Aclacinomycin Y; epsilon-Rhodomycin T; 15-Demethoxy-epsilon-rhodomycin; beta-Rhodomycin; UWM6; 2,3-Dehydro-UWM6; Jadomycin A; C1'-C9-Glycosylated UWM6; 11-Deoxylandomycinone; Landomycin H; Landomycin D; Landomycin E; Decaketide tricyclic intermediate; 3A-Deolivosylpremithramycin B; Mithramycin DK; 8-D-Olivosyl-landomycin; Landomycin A; Landomycin B; Landomycin J; (R)-DNPA; 15-Demethylaclacinomycin T; 8-Demethyl-8-alpha-L-rhamnosyltetracenomycin C; 8-Demethyl-8-(2-O-methyl-alpha-L-rhamnosyl)tetracenomycin C; 8-Demethyl-8-(2,3-di-O-methyl-alpha-L-rhamnosyl)tetracenomycin C; 8-Demethyl-8-(2,3,4-tri-O-methyl-alpha-L-rhamnosyl)tetracenomycin C

Related pathways:
- Tetracycline biosynthesis; Biosynthesis of type II polyketide backbone
